Organism: Cellulomonas denverensis. Proteins placed by automatic annotation (unreviewed entries).

Sub-pathway: 2-amino-4-hydroxy-6-hydroxymethyl-7,8-dihydropteridine diphosphate from 7,8-dihydroneopterin triphosphate
Step 4 of 4: 2-amino-4-hydroxy-6-hydroxymethyldihydropteridine diphosphokinase (EC 2.7.6.3); dihydroneopterin aldolase (EC 4.1.2.25). Genes: folK (HGA03_02605, A0A7X6KSN1)
  6-hydroxymethyl-7,8-dihydropterin + ATP = (7,8-dihydropterin-6-yl)methyl diphosphate + AMP + H(+) [RHEA:11412]
  7,8-dihydroneopterin = 6-hydroxymethyl-7,8-dihydropterin + glycolaldehyde [RHEA:10540]

Pathway: tetrahydrofolate biosynthesis (cofactor biosynthesis) in Cellulomonas denverensis.
